CCDC60
Organism: Homo sapiens
Evidence: text mining, prediction, high-throughput screens or automatic expansion of pathway diagrams; not curated as such by hand
Identifier: Q8IWA6
Protein name: Coiled-coil domain-containing protein 60

Text-mined or predicted regulation:
- Transcription factors without a cited paper, each regulates transcription of CCDC60: CTCF, EGR1, ESR1, FOS, FOXA1, PRDM14, STAT1, TFAP2C [PAZAR, DoRothEA confidence D]; GATA3, TP53 [HOCOMOCO, PAZAR, DoRothEA confidence C]